Organism: Petunia axillaris
Source: MapMan bin assignment (PLAZA 5.0)

Genes assigned to this bin (1):
- Peaxi162Scf00174g00813

MapMan bin: Redox homeostasis > thiol-based redox regulation > thioredoxin activities > plastidial thioredoxin (CDSP32)
Identifier: 10.4.3.10
Parent bin: Redox homeostasis > thiol-based redox regulation > thioredoxin activities
